# RNA processing > pre-mRNA splicing > U2-type-intron-specific major spliceosome > U2 small nuclear ribonucleoprotein particle (snRNP) > protein factor (U2A)

Organism: Brassica rapa
Source: MapMan bin assignment (PLAZA 5.0)

Genes assigned to this bin (3):
- BraA06t23854Z
- BraA08t35348Z
- BraA09t41876Z

Identifier: 16.2.1.2.1
Parent bin: RNA processing > pre-mRNA splicing > U2-type-intron-specific major spliceosome > U2 small nuclear ribonucleoprotein particle (snRNP)
